Organism: Utricularia gibba
Source: MapMan bin assignment (PLAZA 5.0)

Genes assigned to this bin (1):
- unitig_37.g12892

MapMan bin: Cell cycle organisation > DNA replication > elongation > DNA polymerase epsilon complex > non-catalytic component Dpb4
Identifier: 13.2.3.3.3
Parent bin: Cell cycle organisation > DNA replication > elongation > DNA polymerase epsilon complex
